Organism: Bordetella genomosp. 9. Proteins placed by automatic annotation (unreviewed entries).

Sub-pathway: CoA from (R)-pantothenate
Step 1 of 5: pantothenate kinase (EC 2.7.1.33). Genes: coaX (CAL13_20115, A0A1W6Z582), coaX (CAL26_26010, A0A261R8B9)
  (R)-pantothenate + ATP = (R)-4'-phosphopantothenate + ADP + H(+) [RHEA:16373]
Step 3 of 5: phosphopantothenoylcysteine decarboxylase (EC 4.1.1.36); phosphopantothenate--cysteine ligase (CTP) (EC 6.3.2.5). Genes: coaBC (CAL13_08570, A0A1W6YYR8), coaBC (CAL26_16995, A0A261R8S9)
  N-[(R)-4-phosphopantothenoyl]-L-cysteine + H(+) = (R)-4'-phosphopantetheine + CO2 [RHEA:16793]
  (R)-4'-phosphopantothenate + L-cysteine + CTP = N-[(R)-4-phosphopantothenoyl]-L-cysteine + CMP + diphosphate + H(+) [RHEA:19397]
Step 4 of 5: pantetheine-phosphate adenylyltransferase (EC 2.7.7.3). Genes: coaD (CAL13_02640, A0A1W6YW71), coaD (CAL26_02240, A0A261RMJ7)
  (R)-4'-phosphopantetheine + ATP + H(+) = 3'-dephospho-CoA + diphosphate [RHEA:19801]
Step 5 of 5: dephospho-CoA kinase (EC 2.7.1.24). Genes: coaE (CAL13_18610, A0A1W6Z7N5), coaE (CAL26_24320, A0A261R6D7)
  3'-dephospho-CoA + ATP = ADP + CoA + H(+) [RHEA:18245]

Pathway: coenzyme A biosynthesis (cofactor biosynthesis) in Bordetella genomosp. 9.
